Purine nucleoside salvage in Hymenobacter fodinae

Class: Purine metabolism. Proteins placed by automatic annotation (unreviewed entries).

Other members. Genes: EU556_10605 (A0A4Z0P844)
